Organism: Noviherbaspirillum cavernae. Proteins placed by automatic annotation (unreviewed entries).

Sub-pathway: 7,8-dihydrofolate from 2-amino-4-hydroxy-6-hydroxymethyl-7,8-dihydropteridine diphosphate and 4-aminobenzoate
Step 1 of 2: dihydropteroate synthase (EC 2.5.1.15). Genes: folP (D3870_06315, A0A418X5X7)
  (7,8-dihydropterin-6-yl)methyl diphosphate + 4-aminobenzoate = 7,8-dihydropteroate + diphosphate [RHEA:19949]
Step 2 of 2: tetrahydrofolate synthase (EC 6.3.2.17); dihydrofolate synthase (EC 6.3.2.12). Genes: D3870_10660 (A0A418X1S4)
  (6S)-5,6,7,8-tetrahydrofolyl-(gamma-L-Glu)(n) + L-glutamate + ATP = (6S)-5,6,7,8-tetrahydrofolyl-(gamma-L-Glu)(n+1) + ADP + phosphate + H(+) [RHEA:10580]
  7,8-dihydropteroate + L-glutamate + ATP = 7,8-dihydrofolate + ADP + phosphate + H(+) [RHEA:23584]
  10-formyltetrahydrofolyl-(gamma-L-Glu)(n) + L-glutamate + ATP = 10-formyltetrahydrofolyl-(gamma-L-Glu)(n+1) + ADP + phosphate + H(+) [RHEA:51904]
  (6R)-5,10-methylenetetrahydrofolyl-(gamma-L-Glu)(n) + L-glutamate + ATP = (6R)-5,10-methylenetetrahydrofolyl-(gamma-L-Glu)(n+1) + ADP + phosphate + H(+) [RHEA:51912]

Sub-pathway: 5,6,7,8-tetrahydrofolate from 7,8-dihydrofolate
Step 1 of 1: dihydrofolate reductase (EC 1.5.1.3). Genes: D3870_11465 (A0A418X281)
  (6S)-5,6,7,8-tetrahydrofolate + NADP(+) = 7,8-dihydrofolate + NADPH + H(+) [RHEA:15009]

Not placed at a step:
Other members. Genes: folK (D3870_03410, A0A418WYL3)

Pathway: tetrahydrofolate biosynthesis (cofactor biosynthesis) in Noviherbaspirillum cavernae.
